Carbohydrate-active enzymes of one genome, by CAZy family (locus or protein name [GenBank protein]).
Glycoside Hydrolases (GH) in 54 proteins; GlycosylTransferases (GT) in 46 proteins; Carbohydrate Esterases (CE) in 6 proteins; Carbohydrate-Binding Modules (CBM) in 8 proteins

GH1 (2): BHW77_04585 [AOX60418.1]; BHW77_05640 [AOX60427.1]
GH2 (2): BHW77_03625 [AOX56008.1]; BHW77_21950 (LacZ) [AOX59311.1]
GH3 (2): BHW77_11760 [AOX57482.1]; BHW77_08605 [AOX56914.1]
GH4 (3): BHW77_00085 [AOX55348.1]; BHW77_16715 [AOX58360.1]; BHW77_25550 [AOX59965.1]
GH8 (1): BHW77_01205 [AOX55557.1]
GH13 (5): BHW77_17900 [AOX58581.1]; BHW77_24935 [AOX59849.1]; BHW77_15210 (fragment) [AOX58085.1]; BHW77_00955 [AOX55510.1]; BHW77_15215 (fragment) [AOX58086.1]
GH23 (4): BHW77_24030 [AOX60601.1]; BHW77_06460 [AOX56512.1]; BHW77_04245 [AOX56117.1]; BHW77_12775 (EmtA) [AOX57666.1]
GH23+CBM50+CBM50 (1): BHW77_22880 [AOX59476.1]
GH24 (11): BHW77_13290 (fragment) [AOX57753.1]; BHW77_19700 [AOX58906.1]; BHW77_14795 [AOX58013.1]; BHW77_06065 (fragment) [AOX56447.1]; BHW77_12000 [AOX57528.1]; BHW77_18275 [AOX58645.1]; BHW77_10405 [AOX57231.1]; BHW77_13295 (fragment) [AOX57754.1]; BHW77_09840 [AOX57134.1]; BHW77_13660 [AOX57802.1]; BHW77_15755 [AOX58188.1]
GH25 (1): BHW77_09015 [AOX56988.1]
GH31 (2): BHW77_00550 [AOX55431.1]; BHW77_26945 [AOX60216.1]
GH32 (1): BHW77_07435 [AOX56693.1]
GH37 (1): BHW77_01275 [AOX55569.1]
GH63 (1): BHW77_03605 [AOX56004.1]
GH65 (1): BHW77_15170 [AOX58077.1]
GH73 (2): BHW77_11630 [AOX57457.1]; BHW77_00960 [AOX55511.1]
GH77 (1): BHW77_01995 [AOX55708.1]
GH102 (1): BHW77_05135 [AOX56278.1]
GH103 (1): BHW77_05715 [AOX56383.1]
GH104 (1): BHW77_12450 [AOX57608.1]
GH127 (1): BHW77_00925 [AOX55505.1]
GH186 (2): BHW77_11465 (MdoG) [AOX57426.1]; BHW77_14470 (MdoD) [AOX57951.1]
GHnc (3): BHW77_00320 [AOX55390.1]; BHW77_04910 [AOX56237.1]; BHW77_11710 [AOX57472.1]
GT1 (1): BHW77_11185 [AOX57375.1]
GT2 (10): BHW77_07955 [AOX56792.1]; BHW77_11470 [AOX60478.1]; BHW77_01195 (BcsA) [AOX55555.1]; BHW77_09235 [AOX57031.1]; BHW77_00745 [AOX55470.1]; BHW77_09310 [AOX57046.1]; BHW77_09320 [AOX57048.1]; BHW77_10680 [AOX57283.1]; BHW77_09215 [AOX57027.1]; BHW77_01630 [AOX55637.1]
GT4 (6): BHW77_00705 [AOX55462.1]; BHW77_09260 [AOX57036.1]; BHW77_09335 [AOX57051.1]; BHW77_28040 [AOX60663.1]; BHW77_09290 [AOX57042.1]; BHW77_00680 [AOX55457.1]
GT5 (1): BHW77_01915 [AOX55692.1]
GT8 (2): BHW77_00700 [AOX55461.1]; BHW77_00690 [AOX55459.1]
GT9 (3): BHW77_00715 [AOX55464.1]; BHW77_00675 [AOX55456.1]; BHW77_00720 [AOX55465.1]
GT19 (1): BHW77_23030 [AOX59500.1]
GT20 (1): BHW77_17585 [AOX58526.1]
GT26 (1): BHW77_27400 [AOX60291.1]
GT28 (1): BHW77_23485 [AOX59590.1]
GT30 (1): BHW77_00670 [AOX55455.1]
GT35 (2): BHW77_01920 [AOX55693.1]; BHW77_01990 [AOX55707.1]
GT44 (3): BHW77_04135 (fragment) [AOX56102.1]; BHW77_04140 [AOX56103.1]; BHW77_28185 [AOX60689.1]
GT51 (4): BHW77_02930 [AOX55881.1]; BHW77_06655 [AOX56550.1]; BHW77_23185 [AOX59531.1]; BHW77_02100 [AOX55728.1]
GT56 (1): BHW77_27410 [AOX60293.1]
GT83 (1): BHW77_07940 [AOX56789.1]
GT119 (2): BHW77_20525 [AOX59043.1]; BHW77_23490 [AOX59591.1]
GT120 (1): BHW77_27405 [AOX60292.1]
GT121 (1): BHW77_00710 [AOX55463.1]
GTnc (3): BHW77_09225 [AOX57029.1]; BHW77_19560 [AOX58881.1]; BHW77_04155 [AOX56106.1]
CE4+GH153 (1): BHW77_10685 (PgaB) [AOX57284.1]
CE8 (1): BHW77_19800 [AOX58920.1]
CE9 (2): BHW77_03320 [AOX55952.1]; BHW77_20335 [AOX59014.1]
CE11 (1): BHW77_23455 [AOX59584.1]
CEnc (1): BHW77_24520 [AOX60609.1]
CBM34+GH13 (1): BHW77_21650 [AOX59257.1]
CBM48+GH13 (2): BHW77_01900 [AOX55689.1]; BHW77_01905 [AOX55690.1]
CBM50 (4): BHW77_17395 [AOX58490.1]; BHW77_05905 [AOX56416.1]; BHW77_05515 (NlpD) [AOX56350.1]; BHW77_04770 [AOX56215.1]

The entry described above is Escherichia coli NADC 5570/86-24/6564.